# RNA processing > RNA surveillance > exosome complex > associated co-factor activities > SUPERKILLER (SKI) regulation complex > RNA helicase component SKI2

Organism: Setaria viridis
Source: MapMan bin assignment (PLAZA 5.0)

Genes assigned to this bin (1):
- LOC117864035 (DExH-box ATP-dependent RNA helicase DExH11)

Identifier: 16.4.1.2.6.1
Parent bin: RNA processing > RNA surveillance > exosome complex > associated co-factor activities > SUPERKILLER (SKI) regulation complex
